Fatty acid biosynthesis in Dickeya dadantii 3937
Subsystem of KBase model GCF_000147055.1, a genome-scale metabolic model of Dickeya dadantii 3937. It holds 37 reactions and 23 genes.
The model file names no subsystems; reactions are grouped by the subsystem or pathway that their identifiers have in BiGG, VMH, KEGG or MetaCyc, so a group may be only a fragment of its pathway.

1. Butyryl-[acyl-carrier protein]:malonyl-CoA C-acyltransferase(decarboxylating, oxoacyl- and enoyl-reducing and thioester-hydrolysing), EC 1.3.1.10
   NADPH + 2 H+ + But-2-enoyl-[acyl-carrier protein] => NADP + Butyryl-ACP  (cytosol)
   Genes: DDA3937_RS09000
   KEGG R04430

2. butyryl-[acyl-carrier protein]:malonyl-[acyl-carrier-protein] C-acyltransferase (decarboxylating), EC 2.3.1.179, 2.3.1.180, 2.3.1.41
   Butyryl-ACP + Malonyl-acyl-carrierprotein- => CO2 + 3-Oxohexanoyl-[acp] + ACP  (cytosol)
   Genes: (DDA3937_RS13130 and DDA3937_RS03800 and DDA3937_RS13110 and DDA3937_RS20860 and DDA3937_RS09275 and DDA3937_RS20785) or DDA3937_RS14510
   KEGG R04952

3. (3R)-3-Hydroxyhexanoyl-[acyl-carrier-protein]:NADP+ oxidoreductase, EC 1.1.1.100, 2.3.1.85, 2.3.1.86
   NADP + D-3-Hydroxyhexanoyl-[acp] <=> NADPH + 3-Oxohexanoyl-[acp]  (cytosol)
   Genes: DDA3937_RS13120 and DDA3937_RS02930 and DDA3937_RS17870 and DDA3937_RS02200 and DDA3937_RS08170
   KEGG R04953

4. [Acyl-carrier-protein] acetyltransferase
   CoA + H+ + hexadecanoyl-acp <=> Palmitoyl-CoA + ACP  (cytosol)
   Genes: DDA3937_RS08130 and DDA3937_RS13125

5. Malonyl-CoA:[acyl-carrier-protein] S-malonyltransferase, EC 2.3.1.39, 2.3.1.85, 2.3.1.86
   H+ + Malonyl-CoA + ACP <=> CoA + Malonyl-acyl-carrierprotein-  (cytosol)
   Genes: DDA3937_RS08130 and DDA3937_RS13125
   KEGG R01626

6. hexanoyl-[acyl-carrier protein]:malonyl-[acyl-carrier-protein] C-acyltransferase (decarboxylating), EC 2.3.1.179, 2.3.1.180, 2.3.1.41
   H+ + Hexanoyl-ACP + Malonyl-acyl-carrierprotein- => CO2 + 3-oxooctanoyl-acp + ACP  (cytosol)
   Genes: (DDA3937_RS13130 and DDA3937_RS03800 and DDA3937_RS13110 and DDA3937_RS20860 and DDA3937_RS09275 and DDA3937_RS20785) or DDA3937_RS14510
   KEGG R04957

7. (3R)-3-Hydroxyoctanoyl-[acyl-carrier-protein]:NADP+ oxidoreductase, EC 1.1.1.100, 2.3.1.85, 2.3.1.86
   NADP + (R)-3-Hydroxyoctanoyl-[acyl-carrier protein] <=> NADPH + H+ + 3-oxooctanoyl-acp  (cytosol)
   Genes: DDA3937_RS13120 and DDA3937_RS02930 and DDA3937_RS17870 and DDA3937_RS02200 and DDA3937_RS08170
   KEGG R04536

8. acetyl-CoA:[acyl-carrier-protein] S-acetyltransferase, EC 2.3.1.179, 2.3.1.180, 2.3.1.38
   Acetyl-CoA + ACP <=> CoA + Acetyl-ACP  (cytosol)
   Genes: DDA3937_RS13130 and DDA3937_RS03800 and DDA3937_RS13110 and DDA3937_RS20860 and DDA3937_RS09275 and DDA3937_RS20785
   KEGG R01624

9. Acyl-[acyl-carrier-protein]:malonyl-[acyl-carrier-protein] C-acyltransferase (decarboxylating), EC 2.3.1.179, 2.3.1.180, 2.3.1.41
   Malonyl-acyl-carrierprotein- + Acetyl-ACP => CO2 + Acetoacetyl-ACP + ACP  (cytosol)
   Genes: (DDA3937_RS13130 and DDA3937_RS03800 and DDA3937_RS13110 and DDA3937_RS20860 and DDA3937_RS09275 and DDA3937_RS20785) or DDA3937_RS14510
   KEGG R04355

10. (3R)-3-Hydroxybutanoyl-[acyl-carrier protein]:NADP+ oxidoreductase, EC 1.1.1.100, 2.3.1.85, 2.3.1.86
   NADP + (R)-3-Hydroxybutanoyl-[acyl-carrier protein] <=> NADPH + Acetoacetyl-ACP  (cytosol)
   Genes: DDA3937_RS13120 and DDA3937_RS02930 and DDA3937_RS17870 and DDA3937_RS02200 and DDA3937_RS08170
   KEGG R04533

11. fatty-acyl-ACP synthase (n-C14:0ACP), mitochondrial
   H2O + 2 NADP + CO2 + Myristoyl-ACP + ACP => 2 NADPH + 2 H+ + Dodecanoyl-ACP + Malonyl-acyl-carrierprotein-  (cytosol)

12. dodecanoyl-[acyl-carrier-protein]:malonyl-[acyl-carrier-protein] C-acyltransferase (decarboxylating), EC 2.3.1.179, 2.3.1.180, 2.3.1.41
   Dodecanoyl-ACP + Malonyl-acyl-carrierprotein- => CO2 + 3-oxotetradecanoyl-acp + ACP  (cytosol)
   Genes: (DDA3937_RS13130 and DDA3937_RS03800 and DDA3937_RS13110 and DDA3937_RS20860 and DDA3937_RS09275 and DDA3937_RS20785) or DDA3937_RS14510
   KEGG R04726

13. (3R)-3-Hydroxytetradecanoyl-[acyl-carrier-protein]:NADP+ oxidoreductase, EC 1.1.1.100, 2.3.1.85, 2.3.1.86
   NADP + HMA <=> NADPH + 3-oxotetradecanoyl-acp  (cytosol)
   Genes: DDA3937_RS13120 and DDA3937_RS02930 and DDA3937_RS17870 and DDA3937_RS02200 and DDA3937_RS08170
   KEGG R04566

14. Decanoyl-[acyl-carrier protein]:malonyl-[acyl-carrier-protein] C-acyltransferase (decarboxylating), EC 2.3.1.179, 2.3.1.180, 2.3.1.41
   Decanoyl-ACP + Malonyl-acyl-carrierprotein- => CO2 + 3-oxododecanoyl-acp + ACP  (cytosol)
   Genes: (DDA3937_RS13130 and DDA3937_RS03800 and DDA3937_RS13110 and DDA3937_RS20860 and DDA3937_RS09275 and DDA3937_RS20785) or DDA3937_RS14510
   KEGG R04963

15. (3R)-3-Hydroxydodecanoyl-[acyl-carrier-protein]:NADP+ oxidoreductase, EC 1.1.1.100, 2.3.1.85, 2.3.1.86
   NADP + D-3-Hydroxydodecanoyl-[acp] <=> NADPH + 3-oxododecanoyl-acp  (cytosol)
   Genes: DDA3937_RS13120 and DDA3937_RS02930 and DDA3937_RS17870 and DDA3937_RS02200 and DDA3937_RS08170
   KEGG R04964

16. Tetradecanoyl-[acyl-carrier protein]:malonyl-[acyl-carrier-protein] C-acyltransferase (decarboxylating), EC 2.3.1.179, 2.3.1.180, 2.3.1.41
   Myristoyl-ACP + Malonyl-acyl-carrierprotein- => CO2 + 3-oxohexadecanoyl-acp + ACP  (cytosol)
   Genes: (DDA3937_RS13130 and DDA3937_RS03800 and DDA3937_RS13110 and DDA3937_RS20860 and DDA3937_RS09275 and DDA3937_RS20785) or DDA3937_RS14510
   KEGG R04968

17. (3R)-3-Hydroxypalmitoyl-[acyl-carrier-protein]:NADP+ oxidoreductase, EC 1.1.1.100, 2.3.1.85, 2.3.1.86
   NADP + R-3-hydroxypalmitoyl-acyl-carrierprotein- <=> NADPH + 3-oxohexadecanoyl-acp  (cytosol)
   Genes: DDA3937_RS13120 and DDA3937_RS02930 and DDA3937_RS17870 and DDA3937_RS02200 and DDA3937_RS08170
   KEGG R04543

18. Octanoyl-[acyl-carrier protein]:malonyl-[acyl-carrier-protein] C-acyltransferase (decarboxylating), EC 2.3.1.179, 2.3.1.180, 2.3.1.41
   Octanoyl-ACP + Malonyl-acyl-carrierprotein- => CO2 + 3-oxodecanoyl-acp + ACP  (cytosol)
   Genes: (DDA3937_RS13130 and DDA3937_RS03800 and DDA3937_RS13110 and DDA3937_RS20860 and DDA3937_RS09275 and DDA3937_RS20785) or DDA3937_RS14510
   KEGG R04960

19. (3R)-3-Hydroxydecanoyl-[acyl-carrier-protein]:NADP+ oxidoreductase, EC 1.1.1.100, 2.3.1.85, 2.3.1.86
   NADP + (R)-3-Hydroxydecanoyl-[acyl-carrier protein] <=> NADPH + H+ + 3-oxodecanoyl-acp  (cytosol)
   Genes: DDA3937_RS13120 and DDA3937_RS02930 and DDA3937_RS17870 and DDA3937_RS02200 and DDA3937_RS08170
   KEGG R04534

20. biotin-carboxyl-carrier-protein:carbon-dioxide ligase (ADP-forming), EC 6.3.4.14
   ATP + H2CO3 + Holo-[carboxylase] <=> ADP + Phosphate + H+ + Carboxybiotin-carboxyl-carrier protein  (cytosol)
   Genes: DDA3937_RS01030 and DDA3937_RS08860 and DDA3937_RS01400 and DDA3937_RS01395
   KEGG R04385

21. Dodecanoyl-[acyl-carrier protein]:malonyl-CoA C-acyltransferase(decarboxylating, oxoacyl- and enoyl-reducing), EC 1.3.1.9, 2.3.1.86
   NADH + 2 H+ + (2E)-Dodecenoyl-[acp] => NAD + Dodecanoyl-ACP  (cytosol)
   Genes: DDA3937_RS12465
   KEGG R04724

22. Tetradecanoyl-[acyl-carrier protein]:malonyl-CoA C-acyltransferase(decarboxylating, oxoacyl- and enoyl-reducing and thioester-hydrolysing), EC 1.3.1.10, 2.3.1.85
   NADPH + 2 H+ + (2E)-Tetradecenoyl-[acp] => NADP + Myristoyl-ACP  (cytosol)
   Genes: DDA3937_RS09000
   KEGG R04967

23. Decanoyl-[acyl-carrier protein]:malonyl-CoA C-acyltransferase(decarboxylating, oxoacyl- and enoyl-reducing), EC 1.3.1.9, 2.3.1.86
   NADH + 2 H+ + (2E)-Decenoyl-[acp] => NAD + Decanoyl-ACP  (cytosol)
   Genes: DDA3937_RS12465
   KEGG R04961

24. Decanoyl-[acyl-carrier protein]:malonyl-CoA C-acyltransferase(decarboxylating, oxoacyl- and enoyl-reducing and thioester-hydrolysing), EC 1.3.1.10, 2.3.1.85
   NADPH + 2 H+ + (2E)-Decenoyl-[acp] => NADP + Decanoyl-ACP  (cytosol)
   Genes: DDA3937_RS09000
   KEGG R04962

25. Butyryl-[acyl-carrier protein]:malonyl-CoA C-acyltransferase(decarboxylating, oxoacyl- and enoyl-reducing), EC 1.3.1.9, 2.3.1.86
   NADH + 2 H+ + But-2-enoyl-[acyl-carrier protein] => NAD + Butyryl-ACP  (cytosol)
   Genes: DDA3937_RS12465
   KEGG R04429

26. rxn07579, EC 1.3.1.-, 1.3.1.9
   NADH + H+ + (2E)-Octadecenoyl-[acp] <=> NAD + Stearoyl-[acyl-carrier protein]  (cytosol)
   Genes: DDA3937_RS12465
   KEGG R07765

27. fatty-acid--CoA ligase (hexadecenoate), peroxisomal
   ATP + CoA + hexadecenoate => PPi + AMP + Hexadecenoyl-CoA  (cytosol)
   Genes: DDA3937_RS18110 and DDA3937_RS20750

28. Hexanoyl-[acyl-carrier protein]:oxoacyl- and enoyl-reducing and thioester-hydrolysing), EC 1.3.1.10, 1.3.1.39, 2.3.1.85
   NADPH + H+ + (2E)-Hexenoyl-[acp] => NADP + Hexanoyl-ACP  (cytosol)
   Genes: DDA3937_RS09000
   KEGG R04956

29. Octanoyl-[acyl-carrier protein]:malonyl-CoA C-acyltransferase(decarboxylating, oxoacyl- and enoyl-reducing), EC 1.3.1.9, 2.3.1.86
   NADH + H+ + (2E)-Octenoyl-[acp] => NAD + Octanoyl-ACP  (cytosol)
   Genes: DDA3937_RS12465
   KEGG R04958

30. Palmitate:CoA ligase (AMP-forming), EC 6.2.1.3
   ATP + CoA + Palmitate => PPi + AMP + H+ + Palmitoyl-CoA  (cytosol)
   Genes: DDA3937_RS18110 and DDA3937_RS20750
   KEGG R01280

31. Hexadecanoyl-[acyl-carrier protein:malonyl-CoA C-acyltransferase(decarboxylating, oxoacyl- and enoyl-reducing and thioester-hydrolysing), EC 1.3.1.10, 2.3.1.85
   NADPH + H+ + (2E)-Hexadecenoyl-[acp] => NADP + hexadecanoyl-acp  (cytosol)
   Genes: DDA3937_RS09000
   KEGG R04970

32. Acetyl-CoA:carbon-dioxide ligase (ADP-forming), EC 6.4.1.2
   ATP + Acetyl-CoA + H2CO3 <=> ADP + Phosphate + H+ + Malonyl-CoA  (cytosol)
   Genes: DDA3937_RS08855
   KEGG R00742

33. Dodecanoyl-[acyl-carrier protein]: malonyl-CoA C-acyltransferase(decarboxylating, oxoacyl- and enoyl-reducing and thioester-hydrolysing), EC 1.3.1.10, 1.3.1.39, 2.3.1.85
   NADPH + 2 H+ + (2E)-Dodecenoyl-[acp] => NADP + Dodecanoyl-ACP  (cytosol)
   Genes: DDA3937_RS09000
   KEGG R04725

34. Hexadecanoyl-[acyl-carrier protein]:malonyl-CoA C-acyltransferase(decarboxylating, oxoacyl- and enoyl-reducing), EC 1.3.1.9, 2.3.1.86
   NADH + H+ + (2E)-Hexadecenoyl-[acp] => NAD + hexadecanoyl-acp  (cytosol)
   Genes: DDA3937_RS12465
   KEGG R04969

35. Tetradecanoyl-[acyl-carrier protein]:malonyl-CoA C-acyltransferase(decarboxylating, oxoacyl- and enoyl-reducing), EC 1.3.1.9, 2.3.1.86
   NADH + 2 H+ + (2E)-Tetradecenoyl-[acp] => NAD + Myristoyl-ACP  (cytosol)
   Genes: DDA3937_RS12465
   KEGG R04966

36. Octanoyl-[acyl-carrier protein]:malonyl-CoA C-acyltransferase(decarboxylating, oxoacyl- and enoyl-reducing and thioester-hydrolysing), EC 1.3.1.10, 1.3.1.39, 2.3.1.85
   NADPH + H+ + (2E)-Octenoyl-[acp] => NADP + Octanoyl-ACP  (cytosol)
   Genes: DDA3937_RS09000
   KEGG R04959

37. Hexanoyl-[acyl-carrier protein]:malonyl-CoA C-acyltransferase(decarboxylating, oxoacyl- and enoyl-reducing), EC 1.3.1.9, 2.3.1.86
   NADH + H+ + (2E)-Hexenoyl-[acp] => NAD + Hexanoyl-ACP  (cytosol)
   Genes: DDA3937_RS12465
   KEGG R04955